Pantoea.stewartii_2_model (LanCong07/maize): Fatty Acid Degradation
Organism: Pantoea stewartii
4 reactions and 1 gene.
The model file names no subsystems; reactions are grouped by the subsystem or pathway that their identifiers have in BiGG, VMH, KEGG or MetaCyc, so a group may be only a fragment of its pathway.

1. Acyl-CoA dehydrogenase (butanoyl-CoA) (ACOAD1), EC 1.3.1.44, 1.3.1.9, 1.3.99.2
   Crotonoyl-CoA + H+ + NADH => Butanoyl-CoA + NAD+  (cytosol)
   KEGG R01171; MetaNetX MNXR95305

2. Acyl-CoA dehydrogenase (hexanoyl-CoA) (ACOAD2), EC 1.3.1.44
   H+ + Trans-Hex-2-enoyl-CoA + NADH <=> Hexanoyl-CoA (n-C6:0CoA) + NAD+  (cytosol)
   Genes: bin2_fa_2
   MetaNetX MNXR95308

3. Acyl-CoA dehydrogenase (octanoyl-CoA) (ACOAD3), EC 1.3.99.3
   NAD+ + Octanoyl-CoA (n-C8:0CoA) <=> H+ + NADH + Trans-Oct-2-enoyl-CoA  (cytosol)
   Genes: bin2_fa_2
   MetaNetX MNXR95310

4. Acyl-CoA dehydrogenase (tetradecanoyl-CoA) (ACOAD6), EC 1.3.99.3
   NAD+ + Tetradecanoyl-CoA (n-C14:0CoA) <=> H+ + NADH + Trans-Tetradec-2-enoyl-CoA  (cytosol)
   Genes: bin2_fa_2
   MetaNetX MNXR95315